One subsystem of EMBL GEMs Grimontia indica AK16, a genome-scale metabolic model of Grimontia indica AK16: 8 reactions and 4 genes.
The model file names no subsystems; reactions are grouped by the subsystem or pathway that their identifiers have in BiGG, VMH, KEGG or MetaCyc, so a group may be only a fragment of its pathway.

1. Beta glucosidase  cellobiose, EC 3.2.1.21, 3.2.1.74
   H2O + Cellobiose => 2 D-Glucose  (extracellular space)
   Genes: WP_039849582.1

2. Beta glucosidase  methyl alpha D glucoside, EC 3.2.1.21
   H2O + Alpha Methyl D glucoside => D-Glucose + Methanol  (extracellular space)
   Genes: WP_039849582.1

3. Beta glucosidase, EC 3.2.1.21
   H2O + Beta Methylglucoside => D-Glucose + Methanol  (extracellular space)
   Genes: WP_039849582.1

4. Glyoxalate carboligase, EC 4.1.1.47
   2 Glyoxylate + H+ => CO2 + 2 Hydroxy 3 oxopropanoate  (cytosol)

5. 2 hydroxy 3 oxopropionate reductase  NAD, EC 1.1.1, 1.1.1.60
   (R)-Glycerate + NAD+ <=> H+ + NADH + 2 Hydroxy 3 oxopropanoate  (cytosol)
   Genes: WP_002538222.1

6. Inositol catabolic reactions  lumped
   ATP + 2-Inosose => ADP + Dihydroxyacetone phosphate + 2 H+ + Malonate semialdehyde  (cytosol)

7. Maltodextrin glucosidase  dextrin
   2 H2O + Dextrin => 2 D-Glucose  (cytosol)
   Genes: WP_002542580.1

8. B phosphoglucomutase, EC 5.4.2.6
   Beta D glucose 6 phosphate <=> Beta D Glucose 1 phosphate  (cytosol)
   Genes: WP_039849808.1

Subsystem: Carbohydrates and related molecules